EMBL GEMs Shewanella oneidensis MR 1: Folate Metabolism
Organism: Shewanella oneidensis MR 1
15 reactions and 14 genes.
The model file names no subsystems; reactions are grouped by the subsystem or pathway that their identifiers have in BiGG, VMH, KEGG or MetaCyc, so a group may be only a fragment of its pathway.

- 2-Amino-4-hydroxy-6-(erythro-1,2,3-trihydroxypropyl)dihydropteridine triphosphate + 3 H2O => Dihydroneopterin + 2 H+ + 3 Phosphate in the cytosol. Alkaline phosphatase  Dihydroneopterin (EC 3.1.3.1), encoded by NP_716461.1.
- Glycolaldehyde + H2O + NAD+ => Glycolate + 2 H+ + NADH in the cytosol. Glycolaldehyde dehydrogenase (EC 1.2.1.21), no gene assigned.
- ATP + 2 Amino 4 hydroxy 6 hydroxymethyl 7 8 dihydropteridine => AMP + H+ + 2 Amino 4 hydroxy 6 hydroxymethyl 7 8 dihydropteridine diphosphate in the cytosol. 2-amino-4-hydroxy-6-hydroxymethyldihydropteridine diphosphokinase, encoded by NP_716502.1 or NP_716914.1.
- 4-Aminobenzoate + 2 Amino 4 hydroxy 6 hydroxymethyl 7 8 dihydropteridine diphosphate => Dihydropteroate + Diphosphate in the cytosol. Dihydropteroate synthase (EC 2.5.1.15), no gene assigned.
- 7,8-Dihydrofolate + NADP+ <=> NADPH + Folate in the cytosol. Dihydrofolate reductase, encoded by NP_719188.1.
- NADPH + Folate => 7,8-Dihydrofolate + NADP+ in the cytosol. Folate reductase (EC 1.5.1.3), encoded by NP_719188.1.
- 5-Formyltetrahydrofolate + H+ => H2O + 5,10-Methenyltetrahydrofolate in the cytosol. Aminomethyltransferase (EC 2.1.2.10), encoded by NP_716405.1.
- H2O + 5,10-Methenyltetrahydrofolate <=> 10-Formyltetrahydrofolate + H+ in the cytosol. Methenyltetrahydrofolate cyclohydrolase (EC 3.5.4.9), encoded by NP_717401.1.
- 10-Formyltetrahydrofolate + H2O => Formate + H+ + 5,6,7,8-Tetrahydrofolate in the cytosol. Formyltetrahydrofolate deformylase (EC 3.5.1.10), encoded by NP_717235.2.
- ATP + Formate + 5,6,7,8-Tetrahydrofolate => 10-Formyltetrahydrofolate + ADP + Phosphate in the cytosol. Formate-tetrahydrofolate ligase (EC 6.3.4.3), encoded by NP_716196.1.
- Glycine + NAD+ + 5,6,7,8-Tetrahydrofolate => CO2 + 5,10-Methylenetetrahydrofolate + NADH + Ammonium in the cytosol. Glycine Cleavage System (EC 2.1.2.10), encoded by NP_716063.1 and NP_716410.1 and NP_716411.1 and NP_716412.1.
- 5,10-Methylenetetrahydrofolate + NADP+ <=> 5,10-Methenyltetrahydrofolate + NADPH in the cytosol. Methylenetetrahydrofolate dehydrogenase (NADP) (EC 1.5.1.5), encoded by NP_717401.1.
- H2O + 5,10-Methenyltetrahydrofolate => 5-Formyltetrahydrofolate + H+ in the cytosol. Tetrahydrofolate aminomethyltransferase (EC 2.1.2.10), encoded by NP_719020.1.
- 2 H+ + 5,10-Methylenetetrahydrofolate + NADH => 5-Methyltetrahydrofolate + NAD+ in the cytosol. 5,10-methylenetetrahydrofolate reductase (NADH) (EC 1.5.1.20), encoded by NP_719584.1.
- H+ + 5,10-Methylenetetrahydrofolate + NADH => 5-Methyltetrahydrofolate + NAD+ in the cytosol. 5,10-methylenetetrahydrofolate reductase (NADH) (EC 1.5.1.20), encoded by NP_719584.1.

Genes: NP_716461.1, NP_719188.1, NP_716405.1, NP_717235.2, NP_716196.1, NP_716063.1, NP_716410.1, NP_716411.1, NP_716412.1, NP_716502.1, NP_716914.1, NP_717401.1, NP_719584.1, NP_719020.1